One subsystem of AGORA2 Escherichia fergusonii ATCC 35469, a genome-scale metabolic model of Escherichia fergusonii ATCC 35469, version 2.01: 18 reactions and 15 genes.

reaction | equation | compartment | EC | gene rule | PMID
adenosylcobinamide-phosphate synthase | adenosyl-cobyric acid + 1-Aminopropan-2-ol + ATP -> Adenosyl cobinamide + ADP + proton + hydrogenphosphate | cytosol | 6.3.1.10 | 585054.5.1766.peg | -
Adenosyl cobinamide kinase | Adenosyl cobinamide + ATP -> Adenosyl cobinamide phosphate + ADP + proton | cytosol | 2.7.1.156 | g.2499.peg.4144 | -
Adenosyl cobinamide phosphate guanyltransferase | Adenosyl cobinamide phosphate + GTP + proton -> Adenosine-GDP-cobinamide + Diphosphate | cytosol | 2.7.1.156 | - | -
Adenosylcobalamin 5-phosphate synthase | Adenosine-GDP-cobinamide + N1-(alpha-D-ribosyl)-5,6-dimethylbenzimidazole -> Adenosylcobalamin + GMP + proton | cytosol | 3.1.3.73 | - | -
Adenosyl cobinamide kinase (GTP) | Adenosyl cobinamide + GTP -> Adenosyl cobinamide phosphate + GDP + proton | cytosol | 2.7.1.156 | g.2499.peg.4144 | -
Cobinamide adenyltransferase | ATP + Cobinamide + proton <-> Adenosyl cobinamide + triphosphate(5-) | cytosol | 2.5.1.17 | g.2499.peg.306 | -
adenosylcobinamide-phosphate synthase | adenosyl-cobyric acid + D-1-Aminopropan-2-ol O-phosphate + ATP -> Adenosyl cobinamide phosphate + ADP + proton + hydrogenphosphate | cytosol | 6.3.1.10 | 585054.5.1766.peg | -
NADH cobIIalamin oxidoreductase | 2 Cob(I)alamin + proton + Nicotinamide adenine dinucleotide <-> 2 Cob(II)alamin + Nicotinamide adenine dinucleotide - reduced | cytosol | 1.16.1.4 | g.2499.peg.1902 | -
Oxygen Independent coproporphyrinogen-III oxidase | 2 S-Adenosyl-L-methionine + Coproporphyrinogen III -> 2 Carbon dioxide + 2 5-Deoxyadenosine + 2 L-methionine + Protoporphyrinogen IX | cytosol | 1.3.99.22 | g.2499.peg.2807 | -
protoporphyrinogen oxidase (anaerobic) | 3 Fumarate + Protoporphyrinogen IX -> Protoporphyrin + 3 Succinate | cytosol | 1.3.3.4 | g.2499.peg.2802 | -
cob(II)yrinic acid a,c-diamide reductase | 2 Cob(II)yrinate a,c diamide + Nicotinamide adenine dinucleotide - reduced -> 2 Cob(I)yrinate a,c diamide + proton + Nicotinamide adenine dinucleotide | cytosol | 1.16.8.1 | 585054.5.peg.1632 or 585054.5.peg.1955 or 585054.5.peg.690 | -
cob(I)yrinic acid a,c-diamide adenosyltransferase | ATP + Cob(I)yrinate a,c diamide + proton -> Adenosyl cobyrinate diamide + triphosphate(5-) | cytosol | 2.5.1.17 | 585054.5.1632_29.peg or 585054.5.1955_30_31.peg or 585054.5.1955_30_31.peg or 585054.5.690_31.peg | -
alpha-ribazole 5-phosphate phosphatase | N1-(5-Phospho-alpha-D-ribosyl)-5,6-dimethylbenzimidazole + Water -> hydrogenphosphate + N1-(alpha-D-ribosyl)-5,6-dimethylbenzimidazole | cytosol | 3.1.3.- | - | -
S adenosyl L methionine uroporphyrinogen III C methyltransferase | S-Adenosyl-L-methionine + Uroporphyrinogen III <-> S-Adenosyl-L-homocysteine + proton + Precorrin 1 | cytosol | - | g.2499.peg.2979 | -
S adenosyl L methionine precorrin 1 C methyltransferase | S-Adenosyl-L-methionine + Precorrin 1 <-> S-Adenosyl-L-homocysteine + dihydrosirohydrochlorin | cytosol | - | g.2499.peg.2979 | -
sirohydrochlorin cobaltochelatase | Co2+ + dihydrosirohydrochlorin -> cobalt-precorrin 2 + 3 proton | cytosol | 4.99.1.3 | 585054.5.peg.3220 | -
sirohydrochlorin dehydrogenase (NAD) | dihydrosirohydrochlorin + Nicotinamide adenine dinucleotide -> proton + Nicotinamide adenine dinucleotide - reduced + sirohydrochlorin | cytosol | 1.3.1.76, 2.1.1.107 | 585054.5.3220_1_2.peg or 585054.5.3220_1_2.peg | -
sirohydrochlorin ferrochelatase | Fe2+ + sirohydrochlorin -> 3 proton + Siroheme | cytosol | 2.1.1.107, 1.3.1.76, 4.99.1.4 | g.2499.peg.2979 | -

Subsystem: Vitamin B12 metabolism